MapMan bin: RNA processing > pre-mRNA splicing > U2-type-intron-specific major spliceosome > U4/U6 U5 small nuclear ribonucleoprotein particle (snRNP) > protein factor (USP39)
Species: Actinidia chinensis
Database: MapMan bin assignment (PLAZA 5.0)
Identifier: 16.2.1.5.4
Parent bin: RNA processing > pre-mRNA splicing > U2-type-intron-specific major spliceosome > U4/U6 U5 small nuclear ribonucleoprotein particle (snRNP)

Genes assigned to this bin (2):
- Actinidia39270
- Actinidia11885
